MapMan bin: Nutrient uptake > nitrogen assimilation > glutamate deamination
Species: Cyanidioschyzon merolae
Database: MapMan bin assignment (Mercator4 X4, Ensembl Plants 39)
Identifier: 25.1.6
Parent bin: Nutrient uptake > nitrogen assimilation
Child terms with annotated genes: Nutrient uptake > nitrogen assimilation > glutamate deamination > glutamate dehydrogenase (2)

Nutrient uptake > nitrogen assimilation > glutamate deamination > glutamate dehydrogenase (2):
CYME_CML049C CYME_CMM119C
